# Sphingolipid metabolism - Candida dubliniensis
KEGG pathway cdu00600
Organism: Candida dubliniensis (Eukaryotes > Fungi > Ascomycetes > Pichiomycetes)
Projected from a reference pathway through KEGG orthologs, so not all of it need apply to this organism.
Class: Metabolism > Lipid metabolism

Ceramide biosynthesis (module M00094, complete in this genome)
Step 1: Palmitoyl-CoA + L-Serine => 3-Dehydrosphinganine. Palmitoyl-CoA + L-Serine <=> 3-Dehydrosphinganine + CoA + CO2 (R01281, EC 2.3.1.50). Catalysed by serine palmitoyltransferase: CD36_12880, CD36_34230.
Step 2: 3-Dehydrosphinganine => Sphinganine. Sphinganine + NADP+ <=> 3-Dehydrosphinganine + NADPH + H+ (R02978, EC 1.1.1.102). Catalysed by 3-dehydrosphinganine reductase: CD36_33010.
Step 3: Sphinganine => Dihydroceramide. Acyl-CoA + Sphinganine <=> CoA + Dihydroceramide (R06517, EC 2.3.1.297). Catalysed by very-long-chain ceramide synthase: CD36_26060, CD36_85670.
Step 4: Dihydroceramide => N-Acylsphingosine. Dihydroceramide + 2 Ferrocytochrome b5 + Oxygen + 2 H+ <=> N-Acylsphingosine + 2 Ferricytochrome b5 + 2 H2O (R06519, EC 1.14.19.17). Catalysed by sphingolipid 4-desaturase/C4-monooxygenase: CD36_55070.

Sphingosine degradation (module M00100, complete in this genome)
Step 1: Sphingosine => Sphingosine 1-phosphate. Sphingosine + ATP <=> Sphingosine 1-phosphate + ADP (R01926, EC 2.7.1.91). Catalysed by sphingosine kinase: CD36_11310.
Step 2: Sphingosine 1-phosphate => Ethanolamine phosphate. Sphingosine 1-phosphate <=> Ethanolamine phosphate + Hexadecenal (R06516, EC 4.1.2.27). Catalysed by sphinganine-1-phosphate aldolase: CD36_83680.

Further reactions
N-Acylsphingosine => Glucosylceramide. UDP-glucose + N-Acylsphingosine <=> UDP + Glucosylceramide (R01497, EC 2.4.1.80). Catalysed by ceramide glucosyltransferase: CD36_41900.
Dihydroceramide => Sphinganine. Dihydroceramide + H2O <=> Fatty acid + Sphinganine (R06518, EC 3.5.1.23). Catalysed by dihydroceramidase: CD36_46520.
Sphinganine => Sphinganine 1-phosphate. ATP + Sphinganine <=> ADP + Sphinganine 1-phosphate (R02976, EC 2.7.1.91). Catalysed by sphingosine kinase: CD36_11310.
Sphinganine 1-phosphate => Ethanolamine phosphate. Sphinganine 1-phosphate <=> Ethanolamine phosphate + Hexadecanal (R02464, EC 4.1.2.27). Catalysed by sphinganine-1-phosphate aldolase: CD36_83680.
Sphinganine 1-phosphate => Sphinganine. Sphinganine 1-phosphate + H2O <=> Sphinganine + Orthophosphate (R06520, EC 3.1.3.4, 3.1.3.-). Catalysed by dihydrosphingosine 1-phosphate phosphatase: CD36_01300.
Sphinganine => Phytosphingosine. Sphinganine + 2 Ferrocytochrome b5 + Oxygen + 2 H+ <=> Phytosphingosine + 2 Ferricytochrome b5 + H2O (R06525, EC 1.14.18.5). Catalysed by sphinganine C4-monooxygenase: CD36_17510.
Phytosphingosine => Phytoceramide. C26-CoA + Phytosphingosine <=> CoA + Phytoceramide (R06527, EC 2.3.1.297). Catalysed by very-long-chain ceramide synthase: CD36_26060, CD36_85670.
Dihydroceramide => Phytoceramide. Dihydroceramide + 2 Ferrocytochrome b5 + Oxygen + 2 H+ <=> Phytoceramide + 2 Ferricytochrome b5 + H2O (R06526, EC 1.14.18.5). Catalysed by sphinganine C4-monooxygenase: CD36_17510.
Sphingomyelin => N-Acylsphingosine. Sphingomyelin + H2O <=> N-Acylsphingosine + Choline phosphate (R02541, EC 3.1.4.12). Catalysed by sphingomyelin phosphodiesterase 2: CD36_31220.
Gangliotriaosylceramide-II3 sulfate => Lactosylceramide sulfate. Gangliotriaosylceramide-II3 sulfate + H2O <=> Lactosylceramide sulfate + N-Acetyl-D-galactosamine (R12963, EC 3.2.1.52). Catalysed by hexosaminidase: HEX1 (CD36_53360).
Globoside => alpha-D-Galactosyl-(1->4)-beta-D-galactosyl-(1->4)-beta-D-glucosyl-(1<->1)-ceramide. alpha-D-Galactosyl-(1->4)-beta-D-galactosyl-(1->4)-beta-D-glucosyl-(1<->1)-ceramide + N-Acetyl-D-galactosamine <=> Globoside + H2O (R04184, EC 3.2.1.52). Catalysed by hexosaminidase: HEX1.
N-Acetyl-D-galactosaminyl-(N-acetylneuraminyl)-D-galactosyl-D-glucosylceramide => GM3. N-Acetyl-D-galactosaminyl-(N-acetylneuraminyl)-D-galactosyl-D-glucosylceramide + H2O <=> GM3 + N-Acetyl-D-galactosamine (R04586, EC 3.2.1.52). Catalysed by hexosaminidase: HEX1.
GA2 => Lactosylceramide. GA2 + H2O <=> Lactosylceramide + N-Acetyl-D-galactosamine (R03492, EC 3.2.1.52). Catalysed by hexosaminidase: HEX1.

Modules complete in this genome
Sphingosine degradation (M00100)
Ceramide biosynthesis (M00094)
